# Serotonergic synapse - Leptonychotes weddellii (Weddell seal)
KEGG pathway lww04726
Organism: Leptonychotes weddellii (Weddell seal) (Eukaryotes > Animals > Mammals > Carnivora)
The steps and any description are KEGG's general ones. This genome's genes are matched to them by orthology.
Class: Organismal Systems > Nervous system

Interactions and regulation (reference wiring, genes placed by orthology):
  Key: -> activation, -| inhibition, => induced expression, =| repressed expression, --- binding, -+- dissociation, ..> indirect effect, -/- lost interaction, ... state change.
  Calcium cation -> TRPC1
  Serotonin -> HTR2B/HTR2A/HTR2C
  HTR2B/HTR2A/HTR2C -> GNAQ
  GNAQ -> PLCB1 group (PLCB1, PLCB2, PLCB3, PLCB4)
  PLCB1 group -> D-myo-Inositol 1,4,5-trisphosphate
  D-myo-Inositol 1,4,5-trisphosphate -> ITPR1/ITPR2/ITPR3
  Serotonin -> HTR3C group (HTR3C, HTR3A, HTR3B, 102734883 [HTR3], 102735185 [HTR3]); HTR4/HTR6/HTR7; HTR1A group (HTR1A, HTR1E, HTR1F, HTR1D, HTR1B); HTR5A/102749347 [HTR5]
  HTR2B/HTR2A/HTR2C -> CACNA1D/CACNA1F/CACNA1S
  GNAQ -> PLA2G4A group (PLA2G4A, PLA2G4F, PLA2G4D, PLA2G4E)
  HTR5A/102749347 [HTR5] -> GNAI1 group (GNAI1, GNAI2, GNAI3, GNAO1, GNB1, GNB2, GNB3, GNB4, GNB5, GNG2, GNG3, GNG4, GNG5, GNG7, GNG8, GNG10, GNG11, GNG12, GNG14, GNG13, GNGT1, GNGT2, 102745475 [GNB1], 102735164 [GNG5], 102748197 [GNG5])
  GNAI1 group -> PLCB1 group; KCNJ3 group (KCNJ3, KCNJ6, KCNJ9, KCNJ5)
  HTR1A group -> GNAI1 group
  HTR4/HTR6/HTR7 -> 102742813 [GNAS]/102743109 [GNAS]
  Diacylglycerol -> PRKCB/PRKCG
  Calcium cation -> PRKCB/PRKCG
  PRKCB/PRKCG -| CASP3
  Calcium cation -> HRAS group (HRAS, KRAS, NRAS, 115936553 [HRAS]); DUSP1 (indirect effect)
  DUSP1 -| MAPK1/MAPK3 (dephosphorylation)
  MAPK1/MAPK3 -> PRKCB/PRKCG
  HRAS group -> ARAF/BRAF/RAF1
  ARAF/BRAF/RAF1 -> MAP2K1
  MAP2K1 -> MAPK1/MAPK3 (phosphorylation)
  RAPGEF3 -> 3',5'-Cyclic AMP
  3',5'-Cyclic AMP -> PRKACB/PRKACA

Genes:
  MAOB (102745259): amine oxidase [flavin-containing] B [K00274; EC 1.4.3.4]
  102745568: amine oxidase [flavin-containing] A [K00274; EC 1.4.3.4]
  ALOX12 (102750079): arachidonate 12-lipoxygenase, 12S-type isoform X1 [K00458; EC 1.13.11.31]
  102732006: LOW QUALITY PROTEIN: arachidonate 12-lipoxygenase, epidermal-type-like [K00460; EC 1.13.11.33]
  ALOX15 (102750374): arachidonate 15-lipoxygenase isoform X1 [K00460; EC 1.13.11.33]
  ALOX5 (102747716): arachidonate 5-lipoxygenase [K00461; EC 1.13.11.34]
  TPH2 (102744671): tryptophan 5-hydroxylase 2 [K00502; EC 1.14.16.4]
  TPH1 (102751193): tryptophan 5-hydroxylase 1 [K00502; EC 1.14.16.4]
  PTGS1 (102727867): prostaglandin G/H synthase 1 isoform X1 [K00509; EC 1.14.99.1]
  102740198: prostaglandin G/H synthase 1 [K00509; EC 1.14.99.1]
  DDC (102742887): aromatic-L-amino-acid decarboxylase [K01593; EC 4.1.1.28, 4.1.1.105]
  CASP3 (102735000): caspase-3 isoform X1 [K02187; EC 3.4.22.56]
  HRAS (102735541): GTPase HRas [K02833]
  115936553: GTPase HRas [K02833]
  HTR1A (102730778): 5-hydroxytryptamine receptor 1 [K04153]
  HTR1E (102737934): 5-hydroxytryptamine receptor 1 [K04153]
  HTR1F (102744462): 5-hydroxytryptamine receptor 1 [K04153]
  HTR1D (102745775): 5-hydroxytryptamine receptor 1 [K04153]
  HTR1B (102747630): 5-hydroxytryptamine receptor 1 [K04153]
  HTR2B (102734362): 5-hydroxytryptamine receptor 2B isoform X1 [K04157]
  HTR2A (102743632): 5-hydroxytryptamine receptor 2A [K04157]
  HTR2C (102744476): 5-hydroxytryptamine receptor 2C [K04157]
  HTR2A (102748816): 5-hydroxytryptamine receptor 2A-like [K04157]
  HTR4 (102727376): 5-hydroxytryptamine receptor 4 isoform X2 [K04160]
  HTR5A (102729696): 5-hydroxytryptamine receptor 5A [K04161]
  102749347: 5-hydroxytryptamine receptor 5B [K04161]
  HTR6 (102738768): 5-hydroxytryptamine receptor 6 [K04162]
  HTR7 (102729446): 5-hydroxytryptamine receptor 7 isoform X2 [K04163]
  PRKACB (102729236): cAMP-dependent protein kinase catalytic subunit beta isoform X1 [K04345; EC 2.7.11.11]
  PRKACA (102735449): cAMP-dependent protein kinase catalytic subunit alpha isoform X1 [K04345; EC 2.7.11.11]
  GNG12 (102736718): guanine nucleotide-binding protein G(I)/G(S)/G(O) subunit gamma-12 [K04347]
  GNG14 (102748147): putative guanine nucleotide-binding protein G(I)/G(S)/G(O) subunit gamma-14 [K04347]
  BRAF (102748850): serine/threonine-protein kinase B-raf isoform X1 [K04365; EC 2.7.11.1]
  RAF1 (102726914): RAF proto-oncogene serine/threonine-protein kinase isoform X1 [K04366; EC 2.7.11.1]
  MAP2K1 (102750302): dual specificity mitogen-activated protein kinase kinase 1 [K04368; EC 2.7.12.2]
  MAPK1 (102727849): mitogen-activated protein kinase 1 [K04371; EC 2.7.11.24]
  MAPK3 (102730012): mitogen-activated protein kinase 3 [K04371; EC 2.7.11.24]
  APP (102748193): amyloid-beta precursor protein [K04520]
  GNAO1 (102737331): guanine nucleotide-binding protein G(o) subunit alpha [K04534]
  GNB1 (102733062): guanine nucleotide-binding protein G(I)/G(S)/G(T) subunit beta-1 [K04536]
  102745475: guanine nucleotide-binding protein G(I)/G(S)/G(T) subunit beta-1 [K04536]
  GNB2 (102740677): guanine nucleotide-binding protein G(I)/G(S)/G(T) subunit beta-2 [K04537]
  GNB4 (102733448): guanine nucleotide-binding protein subunit beta-4 [K04538]
  GNB5 (102725604): guanine nucleotide-binding protein subunit beta-5 [K04539]
  GNG3 (102744808): guanine nucleotide-binding protein G(I)/G(S)/G(O) subunit gamma-3 [K04540]
  GNG4 (102747228): guanine nucleotide-binding protein G(I)/G(S)/G(O) subunit gamma-4 [K04541]
  GNG5 (102732481): guanine nucleotide-binding protein G(I)/G(S)/G(O) subunit gamma-5 [K04542]
  102735164: guanine nucleotide-binding protein G(I)/G(S)/G(O) subunit gamma-5 [K04542]
  102748197: guanine nucleotide-binding protein G(I)/G(S)/G(O) subunit gamma-5 [K04542]
  GNG7 (102749236): guanine nucleotide-binding protein G(I)/G(S)/G(O) subunit gamma-7 [K04543]
  GNG8 (102731100): guanine nucleotide-binding protein G(I)/G(S)/G(O) subunit gamma-8 [K04544]
  GNG10 (102729125): guanine nucleotide-binding protein G(I)/G(S)/G(O) subunit gamma-10 [K04545]
  GNG11 (102742669): guanine nucleotide-binding protein G(I)/G(S)/G(O) subunit gamma-11 [K04546]
  GNG13 (102739395): guanine nucleotide-binding protein G(I)/G(S)/G(O) subunit gamma-13 isoform X2 [K04547]
  GNGT1 (102743177): guanine nucleotide-binding protein G(T) subunit gamma-T1 [K04548]
  GNGT2 (102735798): guanine nucleotide-binding protein G(I)/G(S)/G(O) subunit gamma-T2 isoform X2 [K04549]
  GNAI1 (102726697): guanine nucleotide-binding protein G(i) subunit alpha-1 isoform X1 [K04630]
  GNAI2 (102749575): guanine nucleotide-binding protein G(i) subunit alpha-2 [K04630]
  GNAI3 (102750373): guanine nucleotide-binding protein G(i) subunit alpha [K04630]
  102742813: guanine nucleotide-binding protein G(s) subunit alpha [K04632]
  102743109: guanine nucleotide-binding protein G(s) subunit alpha [K04632]
  GNAQ (102731450): guanine nucleotide-binding protein G(q) subunit alpha [K04634]
  HTR3C (102732784): 5-hydroxytryptamine receptor 3 [K04819]
  102734883: 5-hydroxytryptamine receptor 3 [K04819]
  102735185: 5-hydroxytryptamine receptor 3 [K04819]
  HTR3A (102742677): 5-hydroxytryptamine receptor 3 [K04819]
  HTR3B (102745257): 5-hydroxytryptamine receptor 3 [K04819]
  CACNA1D (102731073): voltage-dependent L-type calcium channel subunit alpha-1D [K04851]
  CACNA1F (102742095): voltage-dependent L-type calcium channel subunit alpha-1F isoform X1 [K04853]
  CACNA1S (102745809): LOW QUALITY PROTEIN: voltage-dependent L-type calcium channel subunit alpha-1S [K04857]
  KCND2 (102731192): potassium voltage-gated channel Shal-related subfamily D member 2 [K04892]
  KCNN2 (102727764): small conductance calcium-activated potassium channel protein 2 [K04943]
  ITPR1 (102739407): inositol 1,4,5-trisphosphate receptor type 1 [K04958]
  ITPR2 (102735685): inositol 1,4,5-trisphosphate receptor type 2 [K04959]
  ITPR3 (102745629): inositol 1,4,5-trisphosphate receptor type 3 [K04960]
  TRPC1 (102741872): transient receptor potential cation channel subfamily C member 1 [K04964]
  KCNJ3 (102746672): potassium inwardly-rectifying channel subfamily J member 3 [K04997]
  KCNJ5 (102731031): potassium inwardly-rectifying channel subfamily J member 5 [K04999]
  KCNJ6 (102733832): G protein-activated inward rectifier potassium channel 2 [K05000]
  KCNJ9 (102747717): potassium inwardly-rectifying channel subfamily J member 9 [K05002]
  SLC6A4 (102727098): solute carrier family 6 (neurotransmitter transporter, serotonin) member 4 [K05037]
  GABRB1 (102734981): gamma-aminobutyric acid receptor subunit beta-1 [K05181]
  GABRB2 (102740651): gamma-aminobutyric acid receptor subunit beta-2 [K05181]
  GABRB3 (102748008): gamma-aminobutyric acid receptor subunit beta-3 [K05181]
  PLCB1 (102736489): 1-phosphatidylinositol 4,5-bisphosphate phosphodiesterase beta-1 [K05858; EC 3.1.4.11]
  PLCB2 (102739019): 1-phosphatidylinositol 4,5-bisphosphate phosphodiesterase beta-2 isoform X1 [K05858; EC 3.1.4.11]
  PLCB3 (102750198): 1-phosphatidylinositol 4,5-bisphosphate phosphodiesterase beta-3 [K05858; EC 3.1.4.11]
  PLCB4 (102751213): 1-phosphatidylinositol 4,5-bisphosphate phosphodiesterase beta-4 [K05858; EC 3.1.4.11]
  102741683: cytochrome P450 2C41 [K07413; EC 1.14.14.1]
  102742186: cytochrome P450 2C21 [K07413; EC 1.14.14.1]
  CYP2J2 (102747983): cytochrome P450 2J2 isoform X1 [K07418; EC 1.14.14.1, 1.14.14.73, 1.14.14.74, 1.14.14.75]
  102725996: LOW QUALITY PROTEIN: cytochrome P450 4X1 [K07428; EC 1.14.14.1]
  GNB3 (102732783): guanine nucleotide-binding protein G(I)/G(S)/G(T) subunit beta-3 isoform X1 [K07825]
  GNG2 (102725746): guanine nucleotide-binding protein G(I)/G(S)/G(O) subunit gamma-2 [K07826]
  KRAS (102727145): GTPase KRas [K07827]
  NRAS (102746431): GTPase NRas [K07828]
  RAPGEF3 (102749024): rap guanine nucleotide exchange factor 3 [K08014]
  ALOX12B (102728235): arachidonate 12-lipoxygenase (R-type) [K08021; EC 1.13.11.-]
  ALOX15B (102739995): arachidonate 15-lipoxygenase B [K08022; EC 1.13.11.33, 1.13.11.-]
  SLC18A1 (102729274): chromaffin granule amine transporter isoform X1 [K08155]
  ARAF (102736249): serine/threonine-protein kinase A-Raf [K08845; EC 2.7.11.1]
  PTGS2 (102726761): prostaglandin G/H synthase 2 [K11987; EC 1.14.99.1]
  PLA2G4A (102726466): cytosolic phospholipase A2 [K16342; EC 3.1.1.4]
  PLA2G4F (102747850): cytosolic phospholipase A2 zeta [K16342; EC 3.1.1.4]
  PLA2G4D (102748150): cytosolic phospholipase A2 delta [K16342; EC 3.1.1.4]
  PLA2G4E (102748440): cytosolic phospholipase A2 epsilon [K16342; EC 3.1.1.4]
  PRKCB (102732903): protein kinase C beta type [K19662; EC 2.7.11.13]
  PRKCG (102741890): protein kinase C gamma type [K19663; EC 2.7.11.13]
  DUSP1 (102740993): dual specificity protein phosphatase 1 [K21278; EC 3.1.3.16, 3.1.3.48]
